D-erythroascorbate biosynthesis in Ceraceosorus guamensis

Class: Cofactor biosynthesis. Proteins placed by automatic annotation (unreviewed entries).

Other members. Genes: IE81DRAFT_338976 (A0A316W8H1)
